Selenocompound metabolism - Trichodesmium erythraeum
KEGG pathway ter00450
Organism: Trichodesmium erythraeum (Prokaryotes > Bacteria > Cyanobacteriota > Trichodesmium)
Genes are placed on KEGG's reference pathway by orthology. The organism may not use every step.
Class: Metabolism > Metabolism of other amino acids

## Reactions
- L-Selenocysteine => L-Alanine + Hydrogen selenide. L-Selenocysteine + Reduced acceptor <=> Hydrogen selenide + L-Alanine + Acceptor (R03599, EC 4.4.1.16). Catalysed by cysteine desulfurase / selenocysteine lyase: Tery_4358.
- Hydrogen selenide => Selenophosphoric acid. ATP + Hydrogen selenide + H2O <=> AMP + Selenophosphoric acid + Orthophosphate (R03595, EC 2.7.9.3). Catalysed by selenide, water dikinase: Tery_4785.
- Selenate => Adenylyl selenate. ATP + Selenate <=> Diphosphate + Adenylyl selenate (R04929, EC 2.7.7.4). Catalysed by sulfate adenylyltransferase: Tery_2625.
- Selenohomocysteine => L-Selenomethionine. Selenohomocysteine + 5-Methyltetrahydropteroyltri-L-glutamate <=> L-Selenomethionine + Tetrahydropteroyltri-L-glutamate (R09365, EC 2.1.1.13, 2.1.1.14). Catalysed by 5-methyltetrahydrofolate--homocysteine methyltransferase: Tery_2492, Tery_1073; 5-methyltetrahydropteroyltriglutamate--homocysteine methyltransferase: Tery_0847.
- L-Selenomethionine => Selenomethionyl-tRNA(Met). ATP + L-Selenomethionine + tRNA(Met) <=> AMP + Diphosphate + Selenomethionyl-tRNA(Met) (R04773, EC 6.1.1.10). Catalysed by methionyl-tRNA synthetase: Tery_1806.
- Selenite => Hydrogen selenide. Hydrogen selenide + 3 NADP+ + 3 H2O <=> Selenite + 3 NADPH + 5 H+ (R03596, EC 1.8.1.9). Catalysed by thioredoxin reductase (NADPH): Tery_1699.
- Methylselenic acid => Methaneselenol. 2 NADPH + 2 H+ + Methylselenic acid <=> 2 NADP+ + 2 H2O + Methaneselenol (R09372, EC 1.8.1.9). Catalysed by thioredoxin reductase (NADPH): Tery_1699.
